Gluconeogenesis in Jinshanibacter zhutongyuii CF-458

Genome GCF_004295645.1 (Gammaproteobacteria); 4 of 6 orthologous groups present.

- PpsA, Phosphoenolpyruvate synthase/pyruvate phosphate dikinase (COG0574; EC 2.7.9.1;EC 2.7.9.2): EKN56_RS07410 (WP_130593630.1, 795 aa), EKN56_RS16250 (WP_130592748.1, 921 aa)
- PckA, Phosphoenolpyruvate carboxykinase, ATP-dependent (COG1866; EC 4.1.1.49): EKN56_RS18860 (WP_130593196.1, 540 aa)
- Fbp, Fructose-1,6-bisphosphatase (COG0158; EC 3.1.3.11): EKN56_RS01825 (WP_130590245.1, 334 aa)
- SuhB, Archaeal fructose-1,6-bisphosphatase (COG0483; EC 3.1.3.11): EKN56_RS17690 (WP_130593017.1, 267 aa)
Not found in this genome: PckG (COG1274), FbpC (COG3855)
